A KEGG organism pathway
Organism: Pseudolactococcus raffinolactis (Prokaryotes > Bacteria > Bacilli > Pseudolactococcus)
Derived from the reference map by orthology, which does not show that the pathway is active here.

Reaction sequence 1 (genes listed for only part of it):
1) Pyruvate => (R)-2-Methylmalate. Reaction R07399. No gene is listed for this step.
2) (R)-2-Methylmalate <=> 2-Methylmaleate. (R)-2-Methylmalate <=> 2-Methylmaleate + H2O (R03896, EC 4.2.1.35). Catalysed by 3-isopropylmalate/(R)-2-methylmalate dehydratase large subunit: leuC (CMV25_02460); 3-isopropylmalate/(R)-2-methylmalate dehydratase small subunit: leuD (CMV25_02455).
3) 2-Methylmaleate <=> D-erythro-3-Methylmalate. 2-Methylmaleate + H2O <=> D-erythro-3-Methylmalate (R03898, EC 4.2.1.35). Catalysed by 3-isopropylmalate/(R)-2-methylmalate dehydratase large subunit: leuC; 3-isopropylmalate/(R)-2-methylmalate dehydratase small subunit: leuD.
4) D-erythro-3-Methylmalate <=> 2-Oxobutanoate. 2-Oxobutanoate + CO2 + NADH + H+ <=> D-erythro-3-Methylmalate + NAD+ (R00994, EC 1.1.1.85). Catalysed by 3-isopropylmalate dehydrogenase: leuB (CMV25_02470).

Further reactions:
  Pyruvate => (S)-2-Acetolactate. (S)-2-Acetolactate + CO2 <=> 2 Pyruvate (R00226, EC 2.2.1.6). Catalysed by acetolactate synthase I/II/III large subunit: CMV25_09890, ilvB (CMV25_04085); acetolactate synthase I/III small subunit: CMV25_04080.
  (S)-2-Acetolactate => (R)-Acetoin. (S)-2-Acetolactate <=> (R)-Acetoin + CO2 (R02948, EC 4.1.1.5). Catalysed by acetolactate decarboxylase: budA (CMV25_09895).

This pathway is C5-Branched dibasic acid metabolism - Pseudolactococcus raffinolactis.
KEGG pathway lrn00660
Class: Metabolism > Carbohydrate metabolism
